Urea degradation in Yoonia litorea

Class: Nitrogen metabolism. Proteins placed by automatic annotation (unreviewed entries).

Sub-pathway: CO(2) and NH(3) from urea (urease route)
Step 1 of 1: urease (EC 3.5.1.5). Genes: ureC (SAMN05444714_2931, A0A1I6N196), ureA (SAMN05444714_2934, A0A1I6N1B2), ureB (SAMN05444714_2933, A0A1I6N1J7)
  urea + 2 H2O + H(+) = hydrogencarbonate + 2 NH4(+) [RHEA:20557]
